Coenzyme metabolism > phylloquinone biosynthesis > 2-phytyl-1,4-naphthoquinone methyltransferase (MenG)
Brassica napus, MapMan bin assignment (PLAZA 5.0)

Identifier: 7.14.8
Parent bin: Coenzyme metabolism > phylloquinone biosynthesis

Genes assigned to this bin (2):
- A08p28200
- C08p21870
